A KEGG organism pathway
Organism: Mycobacterium shottsii (Prokaryotes > Bacteria > Actinomycetota > Mycobacterium)
Derived from the reference map by orthology, which does not show that the pathway is active here.

Reactions:
4'-Hydroxyacetophenone => 4-Hydroxyphenyl acetate. 4'-Hydroxyacetophenone + NADPH + H+ + Oxygen <=> 4-Hydroxyphenyl acetate + NADP+ + H2O (R06892, EC 1.14.13.84). Catalysed by 4-hydroxyacetophenone monooxygenase: MSHO_39150, MSHO_41990.
4-Hydroxyphenacyl alcohol => 4-Hydroxybenzoate. 4-Hydroxyphenacyl alcohol + Oxygen <=> 4-Hydroxybenzoate + Formate (R01305, EC 1.13.11.41). Catalysed by 2,4'-dihydroxyacetophenone dioxygenase: MSHO_38870, MSHO_47390.

Compounds on the reference map, across all species:
4-Hydroxybenzoate; Hydroquinone; 4-Hydroxybenzaldehyde; 4'-Hydroxyacetophenone; Tetrabromobisphenol A; Tribromobisphenol A; Dibromobisphenol A; Monobromobisphenol A; Bisphenol A; 4-Methyl-2,4-bis-(p-hydroxyphenyl)pent-1-ene; 5-Hydroxybisphenol A; 4,5-Bisphenol-o-quinone; 1,2-Bis(4-hydroxyphenyl)-2-propanol; 2,2-Bis(4-hydroxyphenyl)-1-propanol; 4,4'-Dihydroxy-alpha-methylstilbene; 2,2-Bis(4-hydroxyphenyl)-propanoic acid; 2,3-Bis(4-hydroxyphenyl)-1,2-propanediol; 4-Hydroxyphenacyl alcohol; 4-Hydroxyphenyl acetate; 4-Ethylphenol; 1-(4'-Hydroxyphenyl)ethanol; 4,4'-Dihydroxybenzophenone; Bis(4-hydroxyphenyl)methane; Bis(4-hydroxyphenyl)methanol; 4-Hydroxyphenyl-4-hydroxybenzoate

Name of this pathway: Bisphenol degradation - Mycobacterium shottsii
KEGG pathway msho00363
Class: Metabolism > Xenobiotics biodegradation and metabolism

Related pathways:
Chlorocyclohexane and chlorobenzene degradation; Benzoate degradation
